Clusters of the STRING functional association network
Organism: Glycine max

Mixed, incl. Rix1 complex, and Cleavage in ITS2 between 5.8S rRNA and LSU-rRNA of tricistronic rRNA transcript (SSU-rRNA, 5.8S rRNA, LSU-rRNA): A0A0R0ETC4, A0A0R0FNS5, LOC100791489, LOC100818598, A0A0R0JJ65, I1JIW0_SOYBN, I1JX12_SOYBN, I1K1J8_SOYBN, I1KWK6_SOYBN, I1M760_SOYBN, I1MXK4_SOYBN, I1N4S1_SOYBN, K7KMW2_SOYBN, K7L1V4_SOYBN, K7M9T0_SOYBN, K7MGH1_SOYBN
Mixed, incl. Dipeptidylpeptidase IV, N-terminal domain, and Regulation of NF-kappa B signaling: A0A0R0FIU5, A0A0R0G149, A0A0R0KP40, GASA31, C6SWB6_SOYBN, I1JQS1_SOYBN, I1JYS1_SOYBN, I1KAS2_SOYBN, BZIP87, I1LEG7_SOYBN, I1M0Z1_SOYBN, I1MHZ3_SOYBN, I1MZI0_SOYBN, I1N0D7_SOYBN, I1N335_SOYBN, I1NG07_SOYBN, K7KIS3_SOYBN, K7N116_SOYBN
Mixed, incl. Dipeptidylpeptidase IV, N-terminal domain, and Regulation of NF-kappa B signaling: GASA31, C6SWB6_SOYBN, I1JQS1_SOYBN, I1JYS1_SOYBN, I1KAS2_SOYBN, BZIP87, I1M0Z1_SOYBN, I1MHZ3_SOYBN, I1MZI0_SOYBN, I1N0D7_SOYBN, K7N116_SOYBN
Dipeptidylpeptidase IV, N-terminal domain, and C-terminal of Roc (COR) domain: GASA31, C6SWB6_SOYBN, I1JYS1_SOYBN, I1KAS2_SOYBN, I1N0D7_SOYBN, K7N116_SOYBN
Rix1 complex, and Las1: A0A0R0FNS5, A0A0R0JJ65, I1JIW0_SOYBN, I1K1J8_SOYBN, I1KWK6_SOYBN, I1M760_SOYBN, I1MXK4_SOYBN, I1N4S1_SOYBN, K7KMW2_SOYBN, K7L1V4_SOYBN
Rix1 complex, and Las1: A0A0R0JJ65, I1JIW0_SOYBN, I1MXK4_SOYBN, I1N4S1_SOYBN, K7L1V4_SOYBN
Peptidyl-threonine dephosphorylation: LOC102664346, A0A0R0JK61, A0A0R0LFV7, I1K7Y8_SOYBN, I1L765_SOYBN, I1L8P4_SOYBN, I1LYY5_SOYBN, K7KHX9_SOYBN, K7LM52_SOYBN, K7N5F2_SOYBN
Peptidyl-threonine dephosphorylation: A0A0R0LFV7, I1K7Y8_SOYBN, K7KHX9_SOYBN, K7LM52_SOYBN, K7N5F2_SOYBN
Peptidyl-threonine dephosphorylation, and Response to light intensity: A0A0R0KYI8, LOC100500265, I1JR75_SOYBN, I1KH02_SOYBN, I1KMQ3_SOYBN, I1L2L8_SOYBN, I1L3H0_SOYBN, I1L5G0_SOYBN, I1LB72_SOYBN, I1LEU0_SOYBN, I1M5U7_SOYBN, I1M8L5_SOYBN, I1MQ54_SOYBN, I1MSU6_SOYBN, I1MXP8_SOYBN, I1N985_SOYBN, I1NBT4_SOYBN, I1NFM6_SOYBN, I1NJ42_SOYBN, K7K7T6_SOYBN, K7L7X9_SOYBN, K7LL59_SOYBN, K7LWW9_SOYBN, K7N3L2_SOYBN
Peptidyl-threonine dephosphorylation, and Serine/threonine-protein kinase: I1JR75_SOYBN, I1KH02_SOYBN, I1L3H0_SOYBN, I1LB72_SOYBN, I1LEU0_SOYBN, I1M5U7_SOYBN, I1M8L5_SOYBN, I1MQ54_SOYBN, I1MSU6_SOYBN, I1MXP8_SOYBN, I1NFM6_SOYBN, I1NJ42_SOYBN, K7K7T6_SOYBN, K7L7X9_SOYBN, K7LL59_SOYBN, K7LWW9_SOYBN, K7N3L2_SOYBN
Peptidyl-threonine dephosphorylation, and Serine/threonine-protein kinase: I1JR75_SOYBN, I1KH02_SOYBN, I1LB72_SOYBN, I1LEU0_SOYBN, I1M5U7_SOYBN, I1MQ54_SOYBN, I1MSU6_SOYBN, I1NFM6_SOYBN, I1NJ42_SOYBN, K7K7T6_SOYBN, K7L7X9_SOYBN, K7LWW9_SOYBN
Mixed, incl. Peptidyl-threonine dephosphorylation: I1JR75_SOYBN, I1LB72_SOYBN, I1M5U7_SOYBN, I1MSU6_SOYBN, I1NJ42_SOYBN, K7LWW9_SOYBN
Peptidyl-threonine dephosphorylation, and Response to light intensity: LOC100500265, I1KMQ3_SOYBN, I1L2L8_SOYBN, I1L5G0_SOYBN, I1N985_SOYBN, I1NBT4_SOYBN
Mixed, incl. Peptidyl-threonine dephosphorylation, and Leucine Rich repeats (2 copies): A0A0R0GC01, A0A0R0HRG3, A0A0R0HYU4, C6ZRZ5_SOYBN, I1JDC1_SOYBN, I1K8B8_SOYBN, I1LDD8_SOYBN, I1ML29_SOYBN, I1MXD3_SOYBN, I1NH48_SOYBN, K7LN52_SOYBN
Mixed, incl. Leucine Rich repeats (2 copies), and Serine/threonine phosphatases, family 2C, catalytic domain: A0A0R0GC01, A0A0R0HRG3, A0A0R0HYU4, C6ZRZ5_SOYBN, I1ML29_SOYBN, I1MXD3_SOYBN
Rix1 complex, and Las1: A0A0R0FNS5, I1K1J8_SOYBN, I1KWK6_SOYBN, I1M760_SOYBN, K7KMW2_SOYBN
Mixed, incl. Gibberellin regulated protein, and 25S rRNA (uridine-N(3))-methyltransferase BMT5-like: A0A0R0EL64, GASA29, A0A0R0FXZ1, A0A0R0HBZ4, A0A0R0I9A2, A0A0R0KR43, A0A0R0KSQ9, GASA16, C6SWR9_SOYBN, C6SYA1_SOYBN, C6T8R2_SOYBN, C6TBK8_SOYBN, I1JFK3_SOYBN, I1JHE6_SOYBN, I1JHY8_SOYBN, I1JN30_SOYBN, I1JV83_SOYBN, I1K7J7_SOYBN, I1L063_SOYBN, I1LLM1_SOYBN, I1LLM9_SOYBN, I1LU86_SOYBN, I1MZC7_SOYBN, I1MZY0_SOYBN, K7L1Q4_SOYBN, K7LKR3_SOYBN, K7M7T5_SOYBN, K7MAY0_SOYBN, K7N437_SOYBN
Gibberellin regulated protein, and 25S rRNA (uridine-N(3))-methyltransferase BMT5-like: GASA29, A0A0R0FXZ1, A0A0R0HBZ4, A0A0R0I9A2, A0A0R0KSQ9, GASA16, C6SWR9_SOYBN, C6SYA1_SOYBN, C6TBK8_SOYBN, I1K7J7_SOYBN, I1L063_SOYBN, I1LU86_SOYBN, K7LKR3_SOYBN, K7MAY0_SOYBN, K7N437_SOYBN
25S rRNA (uridine-N(3))-methyltransferase BMT5-like, and Gibberellin regulated protein: A0A0R0FXZ1, A0A0R0HBZ4, A0A0R0I9A2, GASA16, C6SYA1_SOYBN, I1L063_SOYBN, I1LU86_SOYBN, K7LKR3_SOYBN, K7MAY0_SOYBN, K7N437_SOYBN
25S rRNA (uridine-N(3))-methyltransferase BMT5-like, and GROWING PLUS-END TRACKING 1/2: A0A0R0FXZ1, A0A0R0HBZ4, I1L063_SOYBN, I1LU86_SOYBN, K7MAY0_SOYBN
Mixed, incl. Ethylene-responsive protein kinase Le-CTR1, and Transcription factor RADIALIS-like: A0A0R0EL64, A0A0R0KR43, C6T8R2_SOYBN, I1JFK3_SOYBN, I1JHE6_SOYBN, I1JHY8_SOYBN, I1JN30_SOYBN, I1JV83_SOYBN, I1LLM1_SOYBN, I1LLM9_SOYBN, I1MZC7_SOYBN, I1MZY0_SOYBN, K7L1Q4_SOYBN, K7M7T5_SOYBN
Ethylene-responsive protein kinase Le-CTR1, and PPM-type phosphatase, divalent cation binding: A0A0R0EL64, C6T8R2_SOYBN, I1JHE6_SOYBN, I1JV83_SOYBN, I1LLM1_SOYBN, I1LLM9_SOYBN, I1MZY0_SOYBN, K7L1Q4_SOYBN, K7M7T5_SOYBN
Positive regulation of brassinosteroid mediated signaling pathway, and Gibberellin regulated protein: A0A0R0FIM4, A0A0R0J4T0, A0A0R0JCU5, C6ZRY1_SOYBN, I1JIQ7_SOYBN, I1JPH9_SOYBN, I1LYZ2_SOYBN, I1M7A6_SOYBN, I1MBW9_SOYBN, I1NA42_SOYBN
Positive regulation of brassinosteroid mediated signaling pathway, and Late embryogenesis abundant protein: A0A0R0FIM4, C6ZRY1_SOYBN, I1JIQ7_SOYBN, I1JPH9_SOYBN, I1M7A6_SOYBN
Phytol metabolic process, and Cleavage in ITS2 between 5.8S rRNA and LSU-rRNA of tricistronic rRNA transcript (SSU-rRNA, 5.8S rRNA, LSU-rRNA): A0A0R0ETC4, LOC100791489, LOC100818598, I1JX12_SOYBN, K7M9T0_SOYBN, K7MGH1_SOYBN
Mixed, incl. Salt stress response/antifungal, and Early nodulin 93 ENOD93 protein: A0A0R0EC78, A0A0R0EDF6, A0A0R0EW48, CRK50, A0A0R0FBI5, A0A0R0FFF1, CRK28, A0A0R0HK18, A0A0R0HQJ0, A0A0R0HSM1, CRK26, CRK34, A0A0R0HUI1, LOC100779580, A0A0R0K7P2, A0A0R0KWZ4, A0A368UGJ3, A0A368UHH2, C6T0F6_SOYBN, C6TFF5_SOYBN, I1JFR6_SOYBN, I1JPU3_SOYBN, I1JUH9_SOYBN, I1K8Z7_SOYBN, I1KEG7_SOYBN, I1KIL5_SOYBN, I1KVZ0_SOYBN, I1KZA6_SOYBN, I1LM47_SOYBN, I1LM48_SOYBN, I1LM52_SOYBN, I1LYM4_SOYBN, I1MI91_SOYBN, I1MP02_SOYBN, I1MSE8_SOYBN, I1MZK2_SOYBN, I1NAG2_SOYBN, I1NFF7_SOYBN, K7KNK2_SOYBN, K7KUL8_SOYBN, K7KWR0_SOYBN, K7KYG1_SOYBN, K7LHB2_SOYBN, K7LKV4_SOYBN, K7LKX4_SOYBN, K7LRA7_SOYBN, K7LRB2_SOYBN, K7LRC6_SOYBN, K7LRC7_SOYBN, K7LRD0_SOYBN, K7LRD6_SOYBN, K7LUK7_SOYBN, K7LY27_SOYBN, K7MK32_SOYBN, K7MMX1_SOYBN, K7MPY0_SOYBN, K7MVV6_SOYBN
Mixed, incl. Salt stress response/antifungal, and Tyrosine kinase, catalytic domain: A0A0R0EDF6, A0A0R0EW48, CRK50, CRK28, A0A0R0HK18, A0A0R0HQJ0, CRK26, CRK34, A0A0R0K7P2, A0A0R0KWZ4, A0A368UGJ3, A0A368UHH2, I1JPU3_SOYBN, I1JUH9_SOYBN, I1K8Z7_SOYBN, I1KIL5_SOYBN, I1KZA6_SOYBN, I1LM47_SOYBN, I1LM48_SOYBN, I1LM52_SOYBN, I1MSE8_SOYBN, I1MZK2_SOYBN, I1NAG2_SOYBN, K7KUL8_SOYBN, K7KYG1_SOYBN, K7LKX4_SOYBN, K7LRA7_SOYBN, K7LRB2_SOYBN, K7LRC6_SOYBN, K7LRC7_SOYBN, K7LRD0_SOYBN, K7LRD6_SOYBN, K7LY27_SOYBN, K7MK32_SOYBN, K7MMX1_SOYBN, K7MPY0_SOYBN, K7MVV6_SOYBN
Salt stress response/antifungal, and Tyrosine kinase, catalytic domain: A0A0R0EDF6, A0A0R0EW48, CRK50, CRK28, A0A0R0HK18, CRK34, A0A368UGJ3, A0A368UHH2, I1JPU3_SOYBN, I1LM47_SOYBN, I1LM48_SOYBN, I1LM52_SOYBN, I1MSE8_SOYBN, I1MZK2_SOYBN, I1NAG2_SOYBN, K7KUL8_SOYBN, K7KYG1_SOYBN, K7LKX4_SOYBN, K7LRA7_SOYBN, K7LRB2_SOYBN, K7LRC6_SOYBN, K7LRC7_SOYBN, K7LRD0_SOYBN, K7LRD6_SOYBN, K7LY27_SOYBN, K7MK32_SOYBN, K7MPY0_SOYBN, K7MVV6_SOYBN
Salt stress response/antifungal, and Tyrosine kinase, catalytic domain: A0A0R0EDF6, A0A0R0EW48, CRK50, A0A0R0HK18, CRK34, A0A368UGJ3, I1JPU3_SOYBN, I1LM48_SOYBN, I1LM52_SOYBN, I1MSE8_SOYBN, I1NAG2_SOYBN, K7KUL8_SOYBN, K7KYG1_SOYBN, K7LKX4_SOYBN, K7LRA7_SOYBN, K7LRB2_SOYBN, K7LRC6_SOYBN, K7LRC7_SOYBN, K7LRD6_SOYBN, K7LY27_SOYBN, K7MK32_SOYBN, K7MPY0_SOYBN, K7MVV6_SOYBN
Mixed, incl. Tyrosine kinase, catalytic domain, and Salt stress response/antifungal: A0A0R0EDF6, A0A0R0EW48, A0A0R0HK18, CRK34, A0A368UGJ3, I1JPU3_SOYBN, I1LM48_SOYBN, I1MSE8_SOYBN, I1NAG2_SOYBN, K7KUL8_SOYBN, K7KYG1_SOYBN, K7LKX4_SOYBN, K7LRA7_SOYBN, K7LRC6_SOYBN, K7LY27_SOYBN, K7MK32_SOYBN, K7MPY0_SOYBN, K7MVV6_SOYBN
Mixed, incl. Tyrosine kinase, catalytic domain, and LEAF RUST 10 DISEASE-RESISTANCE LOCUS RECEPTOR-LIKE PROTEIN KINASE-like 1.1/1.2/1.3/1.4/1.5: A0A0R0EDF6, A0A0R0HK18, CRK34, A0A368UGJ3, I1JPU3_SOYBN, I1MSE8_SOYBN, I1NAG2_SOYBN, K7KYG1_SOYBN, K7LKX4_SOYBN, K7LY27_SOYBN, K7MK32_SOYBN, K7MPY0_SOYBN, K7MVV6_SOYBN
Mixed, incl. Tyrosine kinase, catalytic domain, and LEAF RUST 10 DISEASE-RESISTANCE LOCUS RECEPTOR-LIKE PROTEIN KINASE-like 1.1/1.2/1.3/1.4/1.5: A0A0R0EDF6, A0A0R0HK18, CRK34, I1JPU3_SOYBN, I1MSE8_SOYBN, I1NAG2_SOYBN, K7KYG1_SOYBN
This short possible domain is found in a variety of plant transcription factors that contain GATA domains as well as other motifs. Although previously known as the Zim domain this is now called the tify domain after its most conserved amino acids. ..., and Class I peroxidase: A0A0R0HQJ0, A0A0R0KWZ4, I1JUH9_SOYBN, I1K8Z7_SOYBN, I1KIL5_SOYBN
Mixed, incl. Early nodulin 93 ENOD93 protein, and Inorganic ion import across plasma membrane: A0A0R0EC78, A0A0R0FBI5, A0A0R0FFF1, A0A0R0HSM1, LOC100779580, C6T0F6_SOYBN, C6TFF5_SOYBN, I1JFR6_SOYBN, I1KEG7_SOYBN, I1KVZ0_SOYBN, I1LYM4_SOYBN, I1MI91_SOYBN, I1MP02_SOYBN, I1NFF7_SOYBN, K7KNK2_SOYBN, K7KWR0_SOYBN, K7LHB2_SOYBN, K7LKV4_SOYBN, K7LUK7_SOYBN
Mixed, incl. Early nodulin 93 ENOD93 protein, and Leucine rich repeat 4: A0A0R0EC78, LOC100779580, C6T0F6_SOYBN, C6TFF5_SOYBN, I1JFR6_SOYBN, I1KEG7_SOYBN, I1KVZ0_SOYBN, I1LYM4_SOYBN, I1MI91_SOYBN, K7KNK2_SOYBN, K7LHB2_SOYBN, K7LKV4_SOYBN, K7LUK7_SOYBN
Mixed, incl. Leucine rich repeat 4, and ABC transporters: A0A0R0EC78, I1KEG7_SOYBN, I1KVZ0_SOYBN, I1LYM4_SOYBN, I1MI91_SOYBN, K7LHB2_SOYBN, K7LKV4_SOYBN, K7LUK7_SOYBN
Mostly uncharacterized, incl. Ankyrin repeat protein SKIP35, and Suppressor of white apricot: A0A0R0G0G3, LOC100787985, A0A0R0H0Z6, LOC100796854, A0A0R0JNK4, I1J967_SOYBN, I1JJV4_SOYBN, I1JUC5_SOYBN, I1KNT9_SOYBN, I1KQC1_SOYBN, I1KYV7_SOYBN, I1L6G8_SOYBN, I1LHE7_SOYBN, I1M0C5_SOYBN, I1MEG0_SOYBN, I1MWS6_SOYBN, I1N3E0_SOYBN, I1N3T8_SOYBN, K7KTI3_SOYBN, K7LC06_SOYBN, K7LJ18_SOYBN, K7MJ48_SOYBN, K7N565_SOYBN
Mixed, incl. Ankyrin repeat protein SKIP35, and E3 ubiquitin-protein ligase SINA-like, plant: A0A0R0G0G3, LOC100796854, I1JJV4_SOYBN, I1JUC5_SOYBN, I1KNT9_SOYBN, I1KQC1_SOYBN, I1KYV7_SOYBN, I1L6G8_SOYBN, I1MWS6_SOYBN, I1N3E0_SOYBN, I1N3T8_SOYBN, K7KTI3_SOYBN, K7LJ18_SOYBN, K7MJ48_SOYBN
Mixed, incl. Ankyrin repeat protein SKIP35, and Ubiquitin protein ligase binding: LOC100796854, I1JUC5_SOYBN, I1KNT9_SOYBN, I1KYV7_SOYBN, I1N3E0_SOYBN
Mixed, incl. E3 ubiquitin-protein ligase SINA-like, plant, and Adaptor protein Cbl, N-terminal domain superfamily: A0A0R0G0G3, I1JJV4_SOYBN, I1KQC1_SOYBN, I1L6G8_SOYBN, I1N3T8_SOYBN, K7LJ18_SOYBN
